L-methionine biosynthesis via salvage pathway in Bifidobacterium myosotis

Class: Amino-acid biosynthesis. Proteins placed by automatic annotation (unreviewed entries).

Other members. Genes: BMYO_0298 (A0A261FQH9)
